A KEGG organism pathway
Organism: Thunnus thynnus (Atlantic bluefin tuna) (Eukaryotes > Animals > Fishes > other Teleostei)
Genes are placed on KEGG's reference pathway by orthology. The organism may not use every step.

[Reaction sequence 1 (genes listed for only part of it)]
Step 1: UDP-glucose <=> UDP-glucuronate. UDP-glucose + H2O + 2 NAD+ <=> UDP-glucuronate + 2 NADH + 2 H+ (R00286, EC 1.1.1.22). Catalysed by UDPglucose 6-dehydrogenase: ugdh (137179715).
Step 2: UDP-glucuronate <=> beta-D-Glucuronoside. UDP-glucuronate + ROH <=> UDP + beta-D-Glucuronoside (R01383, EC 2.4.1.17). Catalysed by glucuronosyltransferase: 137168594, 137168699, 137172151, ugt5g1 (137174295), 137192466, ugt5d1 (137195012), 137201129.
Step 3: beta-D-Glucuronoside => D-Glucuronate. H2O + beta-D-Glucuronoside <=> D-Glucuronate + Alcohol (R01478, EC 3.2.1.31). Catalysed by beta-glucuronidase: gusb (137195278); klotho: kl (137195689).
Step 4: D-Glucuronate <=> L-Gulonate. L-Gulonate + NADP+ <=> D-Glucuronate + NADPH + H+ (R01481, EC 1.1.1.2). Catalysed by alcohol dehydrogenase (NADP+): akr1a1b (137188319), akr1a1a (137196109).
Step 5: L-Gulonate <=> 3-Dehydro-L-gulonate. L-Gulonate + NAD+ <=> 3-Dehydro-L-gulonate + NADH + H+ (R02640, EC 1.1.1.45). Catalysed by L-gulonate 3-dehydrogenase: cryl1 (137193125).
Step 6: 3-Dehydro-L-gulonate <=> L-Xylulose. Reaction R01905. No gene is listed for this step.
Step 7: L-Xylulose <=> Xylitol. Reaction R01904. No gene is listed for this step.
Step 8: Xylitol <=> D-Xylulose. Xylitol + NAD+ <=> D-Xylulose + NADH + H+ (R01896, EC 1.1.1.14). Catalysed by L-iditol 2-dehydrogenase: sord (137181825).
Step 9: D-Xylulose <=> D-Xylulose 5-phosphate. ATP + D-Xylulose <=> ADP + D-Xylulose 5-phosphate (R01639, EC 2.7.1.17). Catalysed by xylulokinase: xylb (137172883).

[Further reactions]
- D-Glucose 1-phosphate => UDP-glucose. UTP + D-Glucose 1-phosphate <=> Diphosphate + UDP-glucose (R00289, EC 2.7.7.9). Catalysed by UTP--glucose-1-phosphate uridylyltransferase: 137180290, ugp2b (137197364).
- D-Glucuronate <=> D-Glucuronate 1-phosphate. ATP + D-Glucuronate <=> ADP + D-Glucuronate 1-phosphate (R01476, EC 2.7.1.43). Catalysed by glucuronokinase: gkup (137185628).
- Xylitol <=> D-Xylose. Xylitol + NADP+ <=> D-Xylose + NADPH + H+ (R01431, EC 1.1.1.21). Catalysed by aldehyde reductase: 137176135.
- D-Xylose <=> D-Xylulose (R01432, EC 5.3.1.5). Catalysed by xylose isomerase: 137191902.
- D-Ribulose 5-phosphate <=> D-Xylulose 5-phosphate (R01529, EC 5.1.3.1). Catalysed by ribulose-phosphate 3-epimerase: rpe (137192783).
- D-Ribulose <=> D-Ribulose 5-phosphate. ATP + D-Ribulose <=> ADP + D-Ribulose 5-phosphate (R01526, EC 2.7.1.47). Catalysed by D-ribulokinase: fggy (137193825).
- L-Arabitol <=> L-Arabinose. L-Arabitol + NAD+ <=> L-Arabinose + NADH + H+ (R01758, EC 1.1.1.21). Catalysed by aldehyde reductase: 137176135.
- L-Arabitol <=> L-Arabinose. L-Arabitol + NADP+ <=> L-Arabinose + NADPH + H+ (R01759, EC 1.1.1.21). Catalysed by aldehyde reductase: 137176135.

Name of this pathway: Pentose and glucuronate interconversions - Thunnus thynnus (Atlantic bluefin tuna)
KEGG pathway tty00040
Class: Metabolism > Carbohydrate metabolism

[Modules complete in this genome]
- Glucuronate pathway (uronate pathway) (M00014)
